Organism: Cotesia typhae. Proteins placed by automatic annotation (unreviewed entries).

Member: alkylglycerone-phosphate synthase (EC 2.5.1.26). Genes: G9C98_002000 (A0A8J5UTA0)
  a long chain fatty alcohol + a 1-acylglycerone 3-phosphate = a 1-O-alkylglycerone 3-phosphate + a long-chain fatty acid + H(+) [RHEA:36171]

Pathway: ether lipid biosynthesis (glycerolipid metabolism) in Cotesia typhae.
